A KEGG organism pathway
Organism: Chryseobacterium joostei (Prokaryotes > Bacteria > Bacteroidota > Chryseobacterium)
Genes are placed on KEGG's reference pathway by orthology. The organism may not use every step.

Reactions
- 3-Oxoadipyl-CoA => Succinyl-CoA + Acetyl-CoA. Succinyl-CoA + Acetyl-CoA <=> CoA + 3-Oxoadipyl-CoA (R00829, EC 2.3.1.16, 2.3.1.174). Catalysed by acetyl-CoA acyltransferase: EG359_02035; 3-oxoadipyl-CoA thiolase: pcaF (EG359_17845).
- 3-Hydroxypimeloyl-CoA => 3-Oxopimeloyl-CoA. 3-Hydroxypimeloyl-CoA + NAD+ <=> 3-Oxopimeloyl-CoA + NADH + H+ (R05305, EC 1.1.1.35). Catalysed by 3-hydroxyacyl-CoA dehydrogenase: EG359_02045.
- 3-Oxopimeloyl-CoA => Glutaryl-CoA. 3-Oxopimeloyl-CoA + CoA <=> Glutaryl-CoA + Acetyl-CoA (R05586, EC 2.3.1.16). Catalysed by acetyl-CoA acyltransferase: EG359_02035.
- Glutaryl-CoA => Crotonoyl-CoA. Glutaryl-CoA + Electron-transferring flavoprotein <=> Crotonoyl-CoA + Reduced electron-transferring flavoprotein + CO2 (R02488, EC 1.3.8.6). Catalysed by glutaryl-CoA dehydrogenase: EG359_01450, EG359_13550.
- (S)-3-Hydroxybutanoyl-CoA => Acetoacetyl-CoA. (S)-3-Hydroxybutanoyl-CoA + NADP+ <=> Acetoacetyl-CoA + NADPH + H+ (R01976, EC 1.1.1.157). Catalysed by 3-hydroxybutyryl-CoA dehydrogenase: EG359_05420, EG359_17825.
- Acetoacetyl-CoA => Acetyl-CoA. 2 Acetyl-CoA <=> CoA + Acetoacetyl-CoA (R00238, EC 2.3.1.16, 2.3.1.9). Catalysed by acetyl-CoA C-acetyltransferase: EG359_01760, EG359_03955, EG359_15735; acetyl-CoA acyltransferase: EG359_02035.

The pathway described above: Benzoate degradation - Chryseobacterium joostei
KEGG pathway cjt00362
Class: Metabolism > Xenobiotics biodegradation and metabolism
